Type III secretion system in Polystyrenella longa Pla110

Genome GCF_007750395.1 (Planctomycetota); 4 of 37 orthologous groups present.

- SctL, Flagellar biosynthesis/Type III secretion system stator protein FliH/YscL/OrgB/HrpE, SctL family (COG1317): Pla110_RS03935 (WP_144993463.1, 237 aa)
- SctN, Flagellar biosynthesis/Type III secretion system ATPase FliI/YscN/InvC/EscN, SctN family (COG1157): Pla110_RS03940 (WP_144993465.1, 459 aa)
- SctQ, Flagellar biosynthesis/Type III secretion system protein FliN/YscQ/SpaO/HrcQ, SctQ family (COG1886): Pla110_RS03990 (WP_197440489.1, 196 aa), Pla110_RS04505 (WP_144993665.1, 287 aa)
- YopM, Type III secretion system effector YopM, contains leucine-rich repeats (COG4886): Pla110_RS01285 (WP_144992415.1, 383 aa), Pla110_RS02960 (WP_144993023.1, 448 aa), Pla110_RS13675 (WP_144996308.1, 295 aa), Pla110_RS15645 (WP_144996892.1, 404 aa), Pla110_RS15650 (WP_144996894.1, 502 aa), Pla110_RS17990 (WP_144997764.1, 242 aa)
Not found in this genome: FlgN (COG3418), MltE (COG0741), LcrH (COG6021), LcrQ (COG6030), SctA (COG6009), SctB (COG6010), SctD (COG6011), SctE (COG5613), SctF (COG6012), SctG (COG3126), SctI (COG6013), SctJ (COG4669), SctK (COG6014), SctO (COG6015), SctP (COG6016), SctR (COG4790), SctS (COG4794), SctT (COG4791), SctU (COG4792), SctV (COG4789), SctW (COG6017), SycN (COG6023), TyeA (COG6024), YlqH (COG2257), YopE (COG6025), YopH (COG5599), YopP (COG6026), YopR (COG6028), YopT (COG6029), YscB (COG6020), YscE (COG6019), YscG (COG6018), YscX (COG6022)
